L-lysine biosynthesis VI

Organism: Zea mays CML103
Source: MaizeGDB_E2P2_CML103 E2P2 pathway table (computationally predicted pathway/genome database)

Reaction steps:
1. L-aspartate + ATP => L-aspartyl-4-phosphate + ADP (EC 2.7.2.4; ASPARTATEKIN-RXN)
   enzyme: aspartate kinase, encoded by Zm00021ab064890, Zm00021ab094980, Zm00021ab097760, Zm00021ab143580, Zm00021ab179510, Zm00021ab179520, Zm00021ab179530, Zm00021ab179540, Zm00021ab183710, Zm00021ab200580, Zm00021ab223030, Zm00021ab260980, Zm00021ab268600, Zm00021ab308750, Zm00021ab313870, Zm00021ab399780, Zm00021ab418770, Zm00021ab423910
2. L-aspartyl-4-phosphate + NADPH + H+ <=> L-aspartate 4-semialdehyde + phosphate + NADP+ (EC 1.2.1.11; ASPARTATE-SEMIALDEHYDE-DEHYDROGENASE-RXN)
   enzyme: aspartate-semialdehyde dehydrogenase, encoded by Zm00021ab217400
3. pyruvate + L-aspartate 4-semialdehyde => (2S,4S)-4-hydroxy-2,3,4,5-tetrahydrodipicolinate + H2O + H+ (EC 4.3.3.7; DIHYDRODIPICSYN-RXN)
   enzyme: 4-hydroxy-tetrahydrodipicolinate synthase, encoded by Zm00021ab073640, Zm00021ab232190, Zm00021ab395380
4. (2S,4S)-4-hydroxy-2,3,4,5-tetrahydrodipicolinate + NAD(P)H + H+ => (S)-2,3,4,5-tetrahydrodipicolinate + NAD(P)+ + H2O (EC 1.17.1.8; RXN-14014)
   enzyme: 4-hydroxy-tetrahydrodipicolinate reductase, encoded by Zm00021ab001150, Zm00021ab178160, Zm00021ab405090
5. (S)-2,3,4,5-tetrahydrodipicolinate + L-glutamate + H2O + H+ <=> L,L-diaminopimelate + 2-oxoglutarate (EC 2.6.1.83; RXN-7737)
   enzyme: LL-diaminopimelate aminotransferase, encoded by Zm00021ab008590, Zm00021ab014090, Zm00021ab219520, Zm00021ab402950
6. L,L-diaminopimelate => meso-diaminopimelate (EC 5.1.1.7; DIAMINOPIMEPIM-RXN)
   enzyme: diaminopimelate epimerase, encoded by Zm00021ab029130, Zm00021ab137660
7. meso-diaminopimelate + H+ => L-lysine + CO2 (EC 4.1.1.20; DIAMINOPIMDECARB-RXN)
   enzyme: diaminopimelate decarboxylase, encoded by Zm00021ab166210, Zm00021ab414460

Genes (33): Zm00021ab064890, Zm00021ab094980, Zm00021ab097760, Zm00021ab143580, Zm00021ab179510, Zm00021ab179520, Zm00021ab179530, Zm00021ab179540, Zm00021ab183710, Zm00021ab200580, Zm00021ab223030, Zm00021ab260980, Zm00021ab268600, Zm00021ab308750, Zm00021ab313870, Zm00021ab399780, Zm00021ab418770, Zm00021ab423910, Zm00021ab217400, Zm00021ab073640, Zm00021ab232190, Zm00021ab395380, Zm00021ab001150, Zm00021ab178160, Zm00021ab405090, Zm00021ab008590, Zm00021ab014090, Zm00021ab219520, Zm00021ab402950, Zm00021ab029130, Zm00021ab137660, Zm00021ab166210, Zm00021ab414460

Identifier: PWY-5097
Pathway class: L-lysine Biosynthesis
Evidence in the reference record: computational

Summary (from the reference record of this pathway):
Lysine biosynthesis in plants was thought to be identical to the prokaryotic DAP (diaminopimelate) pathway that uses N-succinylated intermediates [PMID 15652176] (See L-lysine biosynthesis I in MetaCyc). However the Arabidopsis genome does not contain a tetrahydrodipicolinate succinylase homolog catalyzing reaction EC 2.3.1.117. Further more, the Arabidopsis homologs of N-succinyldiaminopimelate-aminotransferase and N-succinyl-L-diaminopimelate desuccinylase, catalyzing the consequent steps 2.6.1.17 and 3.5.1.18, respectively, are not likely to function in lysine biosynthesis[PMID 15652176]. It suggested that plants may synthesize lysine via an enzyme that by pass the three reactions by directly converting tetrahydrodipicolinate to L,L-diaminopimelate. An recent article by Hudson and colleagues [PMID 16361515] indeed demonstrated that Arabidopsis has an functional L,L-diaminopimelate aminotransferase that fulfills the catalytic activity. In addition, this enzymatic activity was detected in several other plant species including soybean, spinach, and moss (P. patens) [PMID 16361515]. The Arabidopsis enzyme catalyzes a reversible reaction. Although the forward reaction towards lysine biosynthesis is unfavorable, the enzyme was shown to be involved in lysine biosynthesis under physiological conditions by functional complementation of the E.coli lysine biosynthesis double mutant of dapD and dapE. The first committed enzyme of lysine biosynthesis, dihydrodipicolinate synthase, is feedback regulated by lysine[PMID 8000011]. Its catalyzed reaction is the rate-limiting step for lysine biosynthesis. L,L-diaminopimelate aminotransferase may impose another regulation point of lysine biosynthesis. Using maize cultured embryo cells, it was shown that the overall rate of lysine synthesis is in the same range of the forward reaction catalyzed by L,L-diaminopimelate aminotransferase [PMID 16361515]. Lysine biosynthesis occurs within chloroplasts. No evidence exists for extra plastidic location of the pathway [PMID 15652176]. General Background Several pathways have been recognized in bacteria, most algae, fungi and higher plants for the biosynthesis of lysine. They are divided into two groups - the diaminopimelate (DAP) pathways, and the L-2-aminoadipate (AAA) pathways. In the pathways that belong to the DAP group, lysine is produced from aspartate (along with methionine, threonine and isoleucine). All of these pathways share the upper segments, which include the four steps required for conversion of L-aspartate to (S)-2,3,4,5-tetrahydrodipicolinate. They also share the last step, which is the conversion of the intermediate meso-diaminopimelate (D,L-DAP, or meso-DAP) to lysine. However, these pathways differ in the routes leading from (S)-2,3,4,5-tetrahydrodipicolinate to meso-diaminopimelate. The four variations include: (I) the succinylase variant (see L-lysine biosynthesis I), which involves succinylated intermediates. In this route (S)-2,3,4,5-tetrahydrodipicolinate is coverted to meso-diaminopimelate in four enzymatic steps. (II) the acetylase variant (see L-lysine biosynthesis II), which involves acetylated intermediates. This route also involves four enzymatic steps for the conversion of (S)-2,3,4,5-tetrahydrodipicolinate to meso-diaminopimelate. (III) the dehydrogenase variant (see L-lysine biosynthesis III), in which (S)-2,3,4,5-tetrahydrodipicolinate is converted to meso-diaminopimelate in a single enzymatic step. (IV) the diaminopimelate-aminotransferase variant (see L-lysine biosynthesis VI), in which (S)-2,3,4,5-tetrahydrodipicolinate is converted to meso-diaminopimelate in two steps. (VI) the L,L-diaminopimelate aminotransferase variant (this pathway), in which (S)-2,3,4,5-tetrahydrodipicolinate is converted to L,L-diaminopimelate in a single step. In addition to lysine, the pathways in this group also produce meso-DAP, which is an important metabolite on its own (for example, as a constituent of bacterial cell wall peptidoglycan). The two other pathways belong to the L-2-aminoadipate group. They are found in organisms that have no requirement for meso-DAP, as it is not a component of their cell walls. These pathways also share the first segments, leading to the synthesis of the intermediate α-aminoadipate. However, in yeast and fungi, as well as Euglena, the pathway continues with the key enzyme α-aminoadipate reductase, leading to the intermediate saccharopine (see L-lysine biosynthesis IV), while in prokaryotes the pathway continues in a path similar to bacterial arginine biosynthesis (see L-lysine biosynthesis V). Most of the bacteria which have been investigated in detail appear to utilize only one of these pathways [PMID 1906065]. A few exceptions include Paenibacillus macerans, in which variants (II) and (III) seem to coexist, and Corynebacterium glutamicum, in which variant (I) and (III) coexist [PMID 1906065]. Lysine is one of the 10 essential amino acids that mammals are unable to synthesize, and must therefore acquire in their diets.
